Thiamine diphosphate biosynthesis in Pandoraea horticolens

Class: Cofactor biosynthesis. Proteins placed by automatic annotation (unreviewed entries).

Sub-pathway: thiamine diphosphate from thiamine phosphate
Step 1 of 1: thiamine-phosphate kinase (EC 2.7.4.16). Genes: thiL (PHO31112_01787, A0A5E4U2S8)
  thiamine phosphate + ATP = thiamine diphosphate + ADP [RHEA:15913]

Not placed at a step:
Member: phosphomethylpyrimidine synthase (EC 4.1.99.17). Genes: thiC (PHO31112_01563, A0A5E4TQV2)
  5-amino-1-(5-phospho-beta-D-ribosyl)imidazole + S-adenosyl-L-methionine = 4-amino-2-methyl-5-(phosphooxymethyl)pyrimidine + CO + 5'-deoxyadenosine + formate + L-methionine + 3 H(+) [RHEA:24840]
Member: thiazole synthase (EC 2.8.1.10). Genes: thiG (PHO31112_03019, A0A5E4W6T5)
  [ThiS sulfur-carrier protein]-C-terminal-Gly-aminoethanethioate + 2-iminoacetate + 1-deoxy-D-xylulose 5-phosphate = [ThiS sulfur-carrier protein]-C-terminal Gly-Gly + 2-[(2R,5Z)-2-carboxy-4-methylthiazol-5(2H)-ylidene]ethyl phosphate + 2 H2O + H(+) [RHEA:26297]
Other members. Genes: PHO31112_01876 (A0A5E4U7R0), PHO31112_04702 (A0A5E4YS06)
